sucrose degradation II (sucrose synthase)

Organism: Cajanus Cajan
Source: PigeonpeaCyc enzyme list, placed on PMN pathways by enzyme name (computationally predicted pathway/genome database)

Identifier: PWY-3801
Pathway class: Sucrose Degradation
Linked pathways: β-D-fructofuranose 6-phosphate -> glycolysis II (from fructose 6-phosphate)
Expected taxonomic range: Cyanobacteriota; Viridiplantae
Evidence in the reference record: experimental

Summary (from the reference record of this pathway):
Oxygen deprivation is a primary stress in plants subjected to flooding. Under low oxygen tensions, plants modify several aspects of their metabolism, in particular by shifting from respiratory to fermentative energy production. Increased activity of the ethanol fermentation pathway from pyruvate allows reoxidation of NADH produced in glycolysis, thus enabling the plant to generate ATP independent of oxidative phosphorylation [PMID 11787018]. Anaerobic treatment of maize seedling was shown to drastically alter the profile of total protein synthesis. In an anaerobic environment 20 proteins, which account for more than 70% of the total translation, are selectively synthesized [PMID 7418006]. Most of the anaerobic proteins identified were found to be enzymes of glycolysis or sugar-phosphate metabolism: sucrose synthase, aldolase, pyruvate decarboxylase, enolase, glucose-6-phosphate isomerase, glyceraldehyde-3-phosphate dehydrogenase, alcohol dehydrogenase [PMID 12509333]. Under anaerobic conditions, sucrose is mobilized from several other pathways to enter glycolysis via its conversion to glucose and fructose. Whereas in an aerobic environment the end-product of glycolysis: pyruvate, is metabolized into acetyl-CoA and carbon dioxide, under anaerobic conditions, pyruvate is metabolized to form either lactate or ethanol. Evidence suggests that the reduction of pyruvate to lactate by lactate dehydrogenase is a minor pathway. Indeed, the lowering of pH concomitant to lactate accumulation is likely to switch off lactate production whilst activating pyruvate decarboxylase involved in the conversion of pyruvate to acetaldehyde, in turn metabolized to ethanol by alcohol dehydrogenase.

Reaction steps:
1. sucrose + UDP + H+ => UDP-α-D-glucose + β-D-fructofuranose (EC 2.4.1.13; SUCROSE-SYNTHASE-RXN)
   enzyme: sucrose synthase, encoded by CAJAN_19617.1, CAJAN_29428.1, CAJAN_39972.1, CAJAN_25024.1, CAJAN_05228.1, CAJAN_37255.1, CAJAN_01405.1, CAJAN_15731.1, CAJAN_15732.1, CAJAN_03978.1, CAJAN_04354.1
2. UDP-α-D-glucose + diphosphate <=> α-D-glucopyranose 1-phosphate + UTP + H+ (EC 2.7.7.64, 2.7.7.9; GLUC1PURIDYLTRANS-RXN)
   no enzyme is linked to this step in the database
3. α-D-glucopyranose 1-phosphate <=> D-glucopyranose 6-phosphate (EC 5.4.2.2; PHOSPHOGLUCMUT-RXN)
   enzyme: phosphoglucomutase, encoded by CAJAN_24725.1, CAJAN_13964.1, CAJAN_07432.1, CAJAN_39456.1, CAJAN_15601.1
4. α-D-glucose 6-phosphate <=> β-D-fructofuranose 6-phosphate (EC 5.3.1.9; PGLUCISOM-RXN)
   enzyme: glucose-6-phosphate isomerase, encoded by CAJAN_35220.1, CAJAN_18639.1, CAJAN_09032.1
5. β-D-fructofuranose + ATP => H+ + β-D-fructofuranose 6-phosphate + ADP (EC 2.7.1.4; FRUCTOKINASE-RXN)
   enzyme: fructokinase, encoded by CAJAN_18406.1, CAJAN_28408.1, CAJAN_08775.1, CAJAN_11896.1, CAJAN_05518.1, CAJAN_13433.1, CAJAN_07087.1, CAJAN_07426.1, CAJAN_24021.1, CAJAN_23371.1, CAJAN_24882.1, CAJAN_35598.1, CAJAN_21045.1
   follows step 1

Genes (32): CAJAN_19617.1, CAJAN_29428.1, CAJAN_39972.1, CAJAN_25024.1, CAJAN_05228.1, CAJAN_37255.1, CAJAN_01405.1, CAJAN_15731.1, CAJAN_15732.1, CAJAN_03978.1, CAJAN_04354.1, CAJAN_24725.1, CAJAN_13964.1, CAJAN_07432.1, CAJAN_39456.1, CAJAN_15601.1, CAJAN_35220.1, CAJAN_18639.1, CAJAN_09032.1, CAJAN_18406.1, CAJAN_28408.1, CAJAN_08775.1, CAJAN_11896.1, CAJAN_05518.1, CAJAN_13433.1, CAJAN_07087.1, CAJAN_07426.1, CAJAN_24021.1, CAJAN_23371.1, CAJAN_24882.1, CAJAN_35598.1, CAJAN_21045.1
